Glycolysis in Cohnella zeiphila

Class: Carbohydrate degradation. Proteins placed by automatic annotation (unreviewed entries).

Sub-pathway: D-glyceraldehyde 3-phosphate and glycerone phosphate from D-glucose
Step 2 of 4: glucose-6-phosphate isomerase (EC 5.3.1.9). Genes: pgi (H7C18_08740, A0A7X0VWI6)
  alpha-D-glucose 6-phosphate = beta-D-fructose 6-phosphate [RHEA:11816]
Step 3 of 4: 6-phosphofructokinase (EC 2.7.1.11). Genes: pfkA (H7C18_00525, A0A7X0SG63)
  beta-D-fructose 6-phosphate + ATP = beta-D-fructose 1,6-bisphosphate + ADP + H(+) [RHEA:16109]
Step 4 of 4: fructose-bisphosphate aldolase (EC 4.1.2.13). Genes: fda (H7C18_30725, A0A7X0SSG8)
  beta-D-fructose 1,6-bisphosphate = D-glyceraldehyde 3-phosphate + dihydroxyacetone phosphate [RHEA:14729]

Sub-pathway: D-glyceraldehyde 3-phosphate from glycerone phosphate
Step 1 of 1: triose-phosphate isomerase (EC 5.3.1.1). Genes: tpiA (H7C18_30965, A0A7X0SUV5)
  D-glyceraldehyde 3-phosphate = dihydroxyacetone phosphate [RHEA:18585]

Sub-pathway: pyruvate from D-glyceraldehyde 3-phosphate
Step 2 of 5: phosphoglycerate kinase (EC 2.7.2.3). Genes: pgk (H7C18_30970, A0A7X0SSK6)
  (2R)-3-phosphoglycerate + ATP = (2R)-3-phospho-glyceroyl phosphate + ADP [RHEA:14801]
Step 3 of 5: phosphoglycerate mutase (2,3-diphosphoglycerate-dependent) (EC 5.4.2.11); phosphoglycerate mutase (2,3-diphosphoglycerate-independent) (EC 5.4.2.12). Genes: gpmI (H7C18_30960, A0A7X0SUE7), gpmA (H7C18_34295, A0A7X0SVL9)
  (2R)-2-phosphoglycerate = (2R)-3-phosphoglycerate [RHEA:15901]
Step 4 of 5: phosphopyruvate hydratase (EC 4.2.1.11). Genes: eno (H7C18_30955, A0A7X0SSI1)
  (2R)-2-phosphoglycerate = phosphoenolpyruvate + H2O [RHEA:10164]
Step 5 of 5: pyruvate kinase (EC 2.7.1.40). Genes: pyk (H7C18_17020, A0A7X0SMC9)
  pyruvate + ATP = phosphoenolpyruvate + ADP + H(+) [RHEA:18157]
